CFAP95: predicted functional interactions
Reactome functional interaction network. Organism: Homo sapiens.

- CFAP95 has a predicted functional interaction (classifier score) with CFAP276 (0.89).